A KEGG organism pathway
Organism: Olsenella sp. oral taxon 807 (Prokaryotes > Bacteria > Actinomycetota > Olsenella)
The steps and any description are KEGG's general ones. This genome's genes are matched to them by orthology.

Reactions:
  2-Oxo-3-hydroxy-4-phosphobutanoate <=> O-Phospho-4-hydroxy-L-threonine. O-Phospho-4-hydroxy-L-threonine + 2-Oxoglutarate <=> 2-Oxo-3-hydroxy-4-phosphobutanoate + L-Glutamate (R05085, EC 2.6.1.52). Catalysed by phosphoserine aminotransferase: ADJ70_03200.
  O-Phospho-4-hydroxy-L-threonine => 4-Hydroxy-L-threonine. O-Phospho-4-hydroxy-L-threonine + H2O <=> 4-Hydroxy-L-threonine + Orthophosphate (R05086, EC 4.2.3.1). Catalysed by threonine synthase: ADJ70_09015.
  Pyridoxal => Pyridoxal phosphate. ATP + Pyridoxal <=> ADP + Pyridoxal phosphate (R00174, EC 2.7.1.35). Catalysed by pyridoxine kinase: ADJ70_05900.
  Pyridoxine => Pyridoxine phosphate. ATP + Pyridoxine <=> ADP + Pyridoxine phosphate (R01909, EC 2.7.1.35). Catalysed by pyridoxine kinase: ADJ70_05900.
  Pyridoxamine => Pyridoxamine phosphate. ATP + Pyridoxamine <=> ADP + Pyridoxamine phosphate (R02493, EC 2.7.1.35). Catalysed by pyridoxine kinase: ADJ70_05900.

This pathway is Vitamin B6 metabolism - Olsenella sp. oral taxon 807.
KEGG pathway olo00750
Class: Metabolism > Metabolism of cofactors and vitamins
